L-kynurenine degradation in Paraburkholderia lycopersici

Class: Amino-acid degradation. Proteins placed by automatic annotation (unreviewed entries).

Sub-pathway: L-alanine and anthranilate from L-kynurenine
Step 1 of 1: kynureninase (EC 3.7.1.3). Genes: kynU (SAMN05421548_10187, A0A1G6GLN6)
  3-hydroxy-L-kynurenine + H2O = 3-hydroxyanthranilate + L-alanine + H(+) [RHEA:25143]
  L-kynurenine + H2O = anthranilate + L-alanine + H(+) [RHEA:16813]
